Organism: Roseibium marinum. Proteins placed by automatic annotation (unreviewed entries).

Sub-pathway: dTMP from thymine
Step 1 of 2: thymidine phosphorylase (EC 2.4.2.4); pyrimidine-nucleoside phosphorylase (EC 2.4.2.2). Genes: deoA (CLV41_101878, A0A2S3V3S3)
  thymidine + phosphate = 2-deoxy-alpha-D-ribose 1-phosphate + thymine [RHEA:16037]

Pathway: dTMP biosynthesis via salvage pathway (pyrimidine metabolism) in Roseibium marinum.
